Virion - Adenovirus - Felis catus (domestic cat)
KEGG pathway fca03267
Organism: Felis catus (domestic cat) (Eukaryotes > Animals > Mammals > Carnivora)
Projected from a reference pathway through KEGG orthologs, so not all of it need apply to this organism.
Class: Genetic Information Processing > Information processing in viruses

Genes
  101094152: membrane cofactor protein isoform X1 [K04007]
  102899273: membrane cofactor protein-like [K04007]
  CD80 (493786): T-lymphocyte activation antigen CD80 [K05412]
  CD86 (493704): T-lymphocyte activation antigen CD86 precursor [K05413]
  CXADR (101090039): coxsackievirus and adenovirus receptor isoform X3 [K06788]
